Organism: Homo sapiens

Components:
DNM1 (Dynamin-1, UniProt Q05193)
LYPD6 (Ly6/PLAUR domain-containing protein 6, UniProt Q86Y78)
DNM3 (Dynamin-3, UniProt Q9UQ16)

hu.MAP: huMAP3_12512.1
Evidence: machine learning method evidence used in automatic assertion (ECO:0008004)

Complex: Predicted complex DNM1-DNM3-LYPD6
Complex Portal accession: CPX-19147